Pag.A10G001593.7.v3.1
Organism: Populus alba x Populus glandulosa

Receptors in cell-cell communication lists:
Pag.A04G002066.1.v3.1: listed by PlantPhoneDB; from orthologs
Pag.A05G002575.1.v3.1: listed by PlantPhoneDB; from orthologs
Pag.A06G000420.1.v3.1: listed by PlantPhoneDB; from orthologs
Pag.A06G001164.1.v3.1: listed by PlantPhoneDB; from orthologs
Pag.A09G000605.1.v3.1: listed by PlantPhoneDB; from orthologs
Pag.A11G000792.1.v3.1: listed by PlantPhoneDB; from orthologs
Pag.A15G000864.1.v3.1: listed by PlantPhoneDB; from orthologs
Pag.A16G000592.1.v3.1: listed by PlantPhoneDB; from orthologs
Pag.B04G002020.1.v3.1: listed by PlantPhoneDB; from orthologs
Pag.B05G002614.1.v3.1: listed by PlantPhoneDB; from orthologs
Pag.B06G000315.1.v3.1: listed by PlantPhoneDB; from orthologs
Pag.B06G001057.1.v3.1: listed by PlantPhoneDB; from orthologs
Pag.B09G000598.1.v3.1: listed by PlantPhoneDB; from orthologs
Pag.B16G000626.1.v3.1: listed by PlantPhoneDB; from orthologs